Pyridoxal phosphate biosynthesis in Salmonella enterica sub enterica serovar Typhimurium LT2

Genome GCF_000006945.2 (Gammaproteobacteria); 6 of 8 orthologous groups present.

- PdxB, 4-phosphoerythronate dehydrogenase (COG1052; EC 1.1.1.290): STM1647 (NP_460606.1, 329 aa), STM3646 (NP_462547.1, 324 aa)
  4-phospho-D-erythronate + NAD(+) = (R)-3-hydroxy-2-oxo-4-phosphooxybutanoate + NADH + H(+)
- dxs, Deoxyxylulose-5-phosphate synthase (COG1154; EC 2.2.1.7): STM0422 (NP_459417.1, 620 aa)
  D-glyceraldehyde 3-phosphate + pyruvate + H(+) = 1-deoxy-D-xylulose 5-phosphate + CO2
- pdxA, 4-hydroxy-L-threonine phosphate dehydrogenase PdxA (COG1995; EC 1.1.1.262): STM0091 (NP_459096.1, 329 aa), STM0163 (NP_459168.1, 327 aa)
  4-(phosphooxy)-L-threonine + NAD(+) = 3-amino-2-oxopropyl phosphate + CO2 + NADH
- pdxJ, Pyridoxine 5'-phosphate synthase PdxJ (COG0854; EC 2.6.99.2): STM2578 (NP_461513.1, 243 aa)
  3-amino-2-oxopropyl phosphate + 1-deoxy-D-xylulose 5-phosphate = pyridoxine 5'-phosphate + phosphate + 2 H2O + H(+)
- pdxK, Pyridoxal/pyridoxine/pyridoxamine kinase (COG2240; EC 2.7.1.35): STM1450 (NP_460413.1, 286 aa), STM2435 (NP_461370.1, 288 aa)
  pyridoxal + ATP = pyridoxal 5'-phosphate + ADP + H(+)
- pdxH, Pyridoxine/pyridoxamine 5'-phosphate oxidase (COG0259; EC 1.4.3.5): STM1448 (NP_460411.1, 218 aa)
  (1) pyridoxamine 5'-phosphate + O2 + H2O = pyridoxal 5'-phosphate + H2O2 + NH4(+). (2) pyridoxine 5'-phosphate + O2 = pyridoxal 5'-phosphate + H2O2
Not found in this genome: SNZ1 (COG0214), SNZ2 (COG0311)
